Organism: Halalkalicoccus paucihalophilus. Proteins placed by automatic annotation (unreviewed entries).

Member: GTP cyclohydrolase IV (EC 3.5.4.39). Genes: mptA (HAPAU_10860, A0A151AE92)
  GTP + H2O = 7,8-dihydroneopterin 2',3'-cyclic phosphate + formate + diphosphate + H(+) [RHEA:25860]
Member: beta-ribofuranosylphenol 5'-phosphate synthase (EC 2.4.2.54). Genes: HAPAU_14160 (A0A151AF85)
  5-phospho-alpha-D-ribose 1-diphosphate + 4-hydroxybenzoate + H(+) = 4-(beta-D-ribofuranosyl)phenol 5'-phosphate + CO2 + diphosphate [RHEA:48556]

Pathway: 5,6,7,8-tetrahydromethanopterin biosynthesis (cofactor biosynthesis) in Halalkalicoccus paucihalophilus.
